Fatty acid biosynthesis in Parathermosynechococcus lividus PCC 6715

Class: Lipid metabolism. Proteins placed by automatic annotation (unreviewed entries).

Member: beta-ketoacyl-[acyl-carrier-protein] synthase III (EC 2.3.1.180); branched-chain beta-ketoacyl-[acyl-carrier-protein] synthase (EC 2.3.1.300). Genes: fabH (BRW62_09800, A0A2D2Q3A6)
  malonyl-[ACP] + acetyl-CoA + H(+) = 3-oxobutanoyl-[ACP] + CO2 + CoA [RHEA:12080]
  2-methylpropanoyl-CoA + malonyl-[ACP] + H(+) = 4-methyl-3-oxopentanoyl-[ACP] + CO2 + CoA [RHEA:42268]
  3-methylbutanoyl-CoA + malonyl-[ACP] + H(+) = 5-methyl-3-oxohexanoyl-[ACP] + CO2 + CoA [RHEA:42272]
  (2S)-2-methylbutanoyl-CoA + malonyl-[ACP] + H(+) = (4S)-4-methyl-3-oxohexanoyl-[ACP] + CO2 + CoA [RHEA:42276]
Member: 3-oxoacyl-[acyl-carrier-protein] reductase (EC 1.1.1.100). Genes: BRW62_08320 (A0A2D2Q2M4)
  a (3R)-hydroxyacyl-[ACP] + NADP(+) = a 3-oxoacyl-[ACP] + NADPH + H(+) [RHEA:17397]
Other members. Genes: acpP (BRW62_05040, A0A2D2Q129), BRW62_06805 (A0A2D2Q1V2)
